DUMP biosynthesis in Allopusillimonas soli

Class: Pyrimidine metabolism. Proteins placed by automatic annotation (unreviewed entries).

Sub-pathway: dUMP from dCTP (dUTP route)
Step 1 of 2: dCTP deaminase (EC 3.5.4.13). Genes: dcd (H0A68_02610, A0A853F9Z6)
  dCTP + H2O + H(+) = dUTP + NH4(+) [RHEA:22680]
Step 2 of 2: dUTP diphosphatase (EC 3.6.1.23). Genes: dut (H0A68_09225, A0A853FAC0)
  dUTP + H2O = dUMP + diphosphate + H(+) [RHEA:10248]
